Organism: Undibacter mobilis. Proteins placed by automatic annotation (unreviewed entries).

Sub-pathway: 2-oxobutanoate from L-threonine
Step 1 of 1: L-serine ammonia-lyase (EC 4.3.1.17). Genes: DXH78_19295 (A0A371B199)
  L-serine = pyruvate + NH4(+) [RHEA:19169]

Sub-pathway: 2-oxobutanoate from pyruvate
Step 1 of 3: (R)-citramalate synthase (EC 2.3.3.21). Genes: DXH78_15195 (A0A371B3C5)
  pyruvate + acetyl-CoA + H2O = (3R)-citramalate + CoA + H(+) [RHEA:19045]

Sub-pathway: L-isoleucine from 2-oxobutanoate
Step 1 of 4: acetolactate synthase (EC 2.2.1.6). Genes: DXH78_10975 (A0A371BBQ6), DXH78_10980 (A0A371BBW3)
  2 pyruvate + H(+) = (2S)-2-acetolactate + CO2 [RHEA:25249]
Step 2 of 4: ketol-acid reductoisomerase (NADP(+)) (EC 1.1.1.86); ketol-acid reductoisomerase [NAD(P)(+)] (EC 1.1.1.383). Genes: ilvC (DXH78_10990, A0A371BBU9)
  (2R)-2,3-dihydroxy-3-methylbutanoate + NADP(+) = (2S)-2-acetolactate + NADPH + H(+) [RHEA:22068]
  (2R,3R)-2,3-dihydroxy-3-methylpentanoate + NADP(+) = (S)-2-ethyl-2-hydroxy-3-oxobutanoate + NADPH + H(+) [RHEA:13493]
Step 3 of 4: dihydroxy-acid dehydratase (EC 4.2.1.9). Genes: ilvD (DXH78_17620, A0A371B0J7)
  (2R)-2,3-dihydroxy-3-methylbutanoate = 3-methyl-2-oxobutanoate + H2O [RHEA:24809]
  (2R,3R)-2,3-dihydroxy-3-methylpentanoate = (S)-3-methyl-2-oxopentanoate + H2O [RHEA:27694]
Step 4 of 4: branched-chain-amino-acid transaminase (EC 2.6.1.42). Genes: ilvE (DXH78_09620, A0A371BBB0)
  L-isoleucine + 2-oxoglutarate = (S)-3-methyl-2-oxopentanoate + L-glutamate [RHEA:24801]
  L-valine + 2-oxoglutarate = 3-methyl-2-oxobutanoate + L-glutamate [RHEA:24813]
  L-leucine + 2-oxoglutarate = 4-methyl-2-oxopentanoate + L-glutamate [RHEA:18321]

Pathway: L-isoleucine biosynthesis (amino-acid biosynthesis) in Undibacter mobilis.
